Organism: Acinetobacter pittii PHEA-2. Proteins placed by automatic annotation (unreviewed entries).

Member: 6-carboxytetrahydropterin synthase (EC 4.1.2.50). Genes: BDGL_000956 (F0KMD1)
  7,8-dihydroneopterin 3'-triphosphate + H2O = 6-carboxy-5,6,7,8-tetrahydropterin + triphosphate + acetaldehyde + 2 H(+) [RHEA:27966]
Member: 7-carboxy-7-deazaguanine synthase (EC 4.3.99.3). Genes: queE (BDGL_002008, F0KL36)
  6-carboxy-5,6,7,8-tetrahydropterin + H(+) = 7-carboxy-7-carbaguanine + NH4(+) [RHEA:27974]
Member: 7-cyano-7-deazaguanine synthase (EC 6.3.4.20). Genes: queC (BDGL_002009, F0KL37)
  7-carboxy-7-carbaguanine + NH4(+) + 2 ATP = 7-cyano-7-carbaguanine + 2 AMP + 2 diphosphate + 2 H(+) [RHEA:27982]

Pathway: 7-cyano-7-deazaguanine biosynthesis (purine metabolism) in Acinetobacter pittii PHEA-2.
